Organism: Prasinoderma coloniale
Source: MapMan bin assignment (PLAZA 5.0)

Genes assigned to this bin (1):
- PRCOL_00002240

MapMan bin: Cellular respiration > oxidative phosphorylation > NADH dehydrogenase complex > non-core modules > alpha subcomplex > component NDUFA8
Identifier: 2.4.1.4.1.7
Parent bin: Cellular respiration > oxidative phosphorylation > NADH dehydrogenase complex > non-core modules > alpha subcomplex
